Isomerases: intramolecular transferases (EC 5.4) in the metabolic network maranas_iMA945 of Salmonella typhimurium (strain LT2 / SGSC1412 / ATCC 700720)

- Isochorismate synthase (ICHORS/ICHORSi): chorismate <=> isochorismate [cytoplasm]. Genes: menF or entC. EC 5.4.4.2
- Phosphoglycerate mutase (PGM): (2R)-2-phosphoglycerate <=> (2R)-3-phosphoglycerate [cytoplasm]. Genes: gpmA. EC 5.4.2.11
- Phosphopentomutase 2 (deoxyribose) (PPM2): 2-deoxy-alpha-D-ribose 1-phosphate <=> 2-deoxy-D-ribose 5-phosphate [cytoplasm]. Genes: deoB. EC 5.4.2.7
- Chorismate mutase (CHORM): chorismate => prephenate [cytoplasm]. Genes: tyrA or pheA. EC 5.4.99.5
- Phosphopentomutase (PPM): alpha-D-ribose 1-phosphate + 2 H(+) <=> alpha-D-ribofuranose 5-phosphate [cytoplasm]. Genes: deoB. EC 5.4.2.7
- Phosphoglucomutase (PGMT): D-glucose 6-phosphate <=> D-glucopyranose 1-phosphate [cytoplasm]. Genes: yqaB or pgm. EC 5.4.2.2
- Phosphomannomutase (PMANM): alpha-D-mannose 1-phosphate <=> alpha-D-mannose 6-phosphate [cytoplasm]. Genes: cpsG. EC 5.4.2.8
- Phosphoglucosamine mutase (PGAMT): alpha-D-glucosamine 6-phosphate <=> alpha-D-glucosamine 1-phosphate [cytoplasm]. Genes: mrsA. EC 5.4.2.10
- Phosphoribosylaminoimidazole carboxylase (mutase rxn) (AIRC3): H(+) + 5-carboxyamino-1-(5-phospho-D-ribosyl)imidazole <=> 5-amino-1-(5-phospho-D-ribosyl)imidazole-4-carboxylate [cytoplasm]. Genes: purE. EC 5.4.99.18
- Glutamate-1-semialdehyde aminotransferase (G1SAT): (S)-4-amino-5-oxopentanoate <=> 5-aminolevulinate [cytoplasm]. Genes: hemL. EC 5.4.3.8
